L-valine degradation in Streptomyces buecherae

Class: Amino-acid degradation. Proteins placed by automatic annotation (unreviewed entries).

Member: valine dehydrogenase (NAD(+)) (EC 1.4.1.23). Genes: HUT08_10645 (A0A7H8N5Z5), HUT08_20145 (A0A7H8NAH2), HUT08_32525 (A0A7H8NGA1)
  L-valine + NAD(+) + H2O = 3-methyl-2-oxobutanoate + NH4(+) + NADH + H(+) [RHEA:30763]
